RNA biosynthesis > RNA polymerase III-dependent transcription > TFIIIe transcription factor complex > component NRPC17/RPC31
Zea mays, MapMan bin assignment (MapMan store resource 537)

Identifier: 15.4.5.3
Parent bin: RNA biosynthesis > RNA polymerase III-dependent transcription > TFIIIe transcription factor complex

Genes assigned to this bin (1):
- LOC100276973 (uncharacterized LOC100276973)
